# Virion - Ebolavirus, Lyssavirus and Morbillivirus - Gracilinanus agilis (agile gracile opossum)
KEGG pathway gas03265
Organism: Gracilinanus agilis (agile gracile opossum) (Eukaryotes > Animals > Mammals > Didelphimorphia)
The steps and any description are KEGG's general ones. This genome's genes are matched to them by orthology.
Class: Genetic Information Processing > Information processing in viruses

Genes
* 123230817: tumor necrosis factor receptor superfamily member 16-like [K02583]
* NGFR (123245383): tumor necrosis factor receptor superfamily member 16 [K02583]
* 123245324: membrane cofactor protein-like [K04007]
* CHRNA1 (123239239): acetylcholine receptor subunit alpha [K04803]
* NCAM1 (123241365): neural cell adhesion molecule 1 [K06491]
* NCAM2 (123241659): neural cell adhesion molecule 2 [K06491]
* CD209 (123232296): CD209 antigen [K06563]
* 123256820: CD209 antigen-like protein C [K06563]
* NECTIN4 (123246678): poliovirus receptor-related 4 [K06593]
* 123243705: asialoglycoprotein receptor 1-like [K10063]
* NPC1 (123253860): NPC intracellular cholesterol transporter 1 [K12385]
* 123243617: low affinity immunoglobulin gamma Fc region receptor II-b-like [K12560]
* 123245384: low affinity immunoglobulin gamma Fc region receptor II-b-like [K12560]
